Lysine biosynthesis in Thermogladius calderae 1633

Genome GCF_000264495.1 (Crenarchaeota); 4 of 12 orthologous groups present.

- MetL1, Aspartate kinase (COG0527; EC 2.7.2.4): TCELL_RS04075 (WP_014737455.1, 372 aa)
  L-aspartate + ATP = 4-phospho-L-aspartate + ADP
- Asd, Aspartate-semialdehyde dehydrogenase (COG0136; EC 1.2.1.11): TCELL_RS04070 (WP_014737454.1, 354 aa)
  L-aspartate 4-semialdehyde + phosphate + NADP(+) = 4-phospho-L-aspartate + NADPH + H(+)
- ARO8, 2-aminoadipate aminotransferase (COG1167; EC 2.6.1.39): TCELL_RS04170 (WP_048163090.1, 402 aa), TCELL_RS05935 (WP_014737830.1, 404 aa)
  L-2-aminoadipate + 2-oxoglutarate = 2-oxoadipate + L-glutamate
- LysX, LysW-2-aminoadipate ligase (COG0189; EC 6.3.2.43): TCELL_RS02515 (WP_014737157.1, 296 aa)
  [amino-group carrier protein]-C-terminal-L-glutamate + L-2-aminoadipate + ATP = [amino-group carrier protein]-C-terminal-N-(1,4-dicarboxybutan-1-yl)-L-glutamine + ADP + phosphate + H(+)
Not found in this genome: DapA (COG0329), DapB (COG0289), DapD (COG2171), AbgB (COG1473), DapF (COG0253), LysA (COG0019), Lys2b (COG3320), Saccharopine reductase (COG1748)
